One subsystem of phaeogem Ectocarpus subulatus, a genome-scale metabolic model of Ectocarpus subulatus: 5 reactions and 32 genes.

1. tetrahydrofolylpolyglutamate synthase
   ATP + a tetrahydrofolate + L-glutamate → a tetrahydrofolate + ADP + phosphate  (cytosol)
   Genes: (EsuBft1255_5 and EsuBft860_9 and EsuBft860_10) or (EsuBft65_5) or (EsuBft85_20) or (EsuBft860_9) or (EsuBft2145_2) or (EsuBft691_9) or (EsuBft860_10) or (EsuBft860_9 and EsuBft860_10) or (EsuBft2145_3) or (EsuBft85_21) or (EsuBft85_22) or (EsuBft2145_4) or (EsuBft85_23)

2. Formate:tetrahydrofolate ligase (ADP-forming)
   a tetrahydrofolate + ATP + formate → an N10-formyltetrahydrofolate + ADP + phosphate  (cytosol)
   Genes: (EsuBft506_8) or (EsuBft622_9) or (EsuBft1473_8) or (EsuBft506_9)

3. tetrahydrofolylpolyglutamate synthase
   an N10-formyltetrahydrofolate + L-glutamate + ATP → an N10-formyltetrahydrofolate + ADP + phosphate  (cytosol)
   Genes: (EsuBft860_9) or (EsuBft65_5) or (EsuBft2145_2) or (EsuBft691_9) or (EsuBft85_20) or (EsuBft860_10) or (EsuBft860_9 and EsuBft860_10) or (EsuBft1255_5 and EsuBft860_9 and EsuBft860_10) or (EsuBft2145_3) or (EsuBft85_21) or (EsuBft85_22) or (EsuBft2145_4) or (EsuBft85_23)

4. 5,10-Methylenetetrahydrofolate:glycine hydroxymethyltransferase
   L-serine + a tetrahydrofolate ⇌ glycine + a 5,10-methylenetetrahydrofolate + H2O  (cytosol)
   Genes: (EsuBft815_8) or (EsuBft3828_2) or (EsuBft113_16) or (EsuBft2687_4 and EsuBft1249_3 and EsuBft1000_2 and EsuBft3783_2 and EsuBft1198_8 and EsuBft287_3 and EsuBft3319_3) or (EsuBft1220_13 and EsuBft1394_8 and EsuBft144_14 and EsuBft218_18) or (EsuBft271_8) or (EsuBft815_8 and EsuBft3828_2) or (EsuBft543_4) or (EsuBft815_8 and EsuBft3828_2 and EsuBft271_8)

5. tetrahydrofolylpolyglutamate synthase
   a 5,10-methylenetetrahydrofolate + L-glutamate + ATP → a 5,10-methylenetetrahydrofolate + ADP + phosphate  (cytosol)
   Genes: (EsuBft860_10) or (EsuBft691_9) or (EsuBft860_9) or (EsuBft2145_2) or (EsuBft65_5) or (EsuBft85_20) or (EsuBft1255_5 and EsuBft860_9 and EsuBft860_10) or (EsuBft860_9 and EsuBft860_10) or (EsuBft2145_3) or (EsuBft85_22) or (EsuBft85_21) or (EsuBft2145_4) or (EsuBft85_23)

Genes: EsuBft1255_5, EsuBft860_9, EsuBft860_10, EsuBft65_5, EsuBft85_20, EsuBft2145_2, EsuBft691_9, EsuBft2145_3, EsuBft85_21, EsuBft85_22, EsuBft2145_4, EsuBft85_23, EsuBft506_8, EsuBft622_9, EsuBft1473_8, EsuBft506_9, EsuBft815_8, EsuBft3828_2, EsuBft113_16, EsuBft2687_4, EsuBft1249_3, EsuBft1000_2, EsuBft3783_2, EsuBft1198_8, EsuBft287_3, EsuBft3319_3, EsuBft1220_13, EsuBft1394_8, EsuBft144_14, EsuBft218_18, EsuBft271_8, EsuBft543_4

Subsystem: folate polyglutamylation